Organism: Marchantia polymorpha
Source: MapMan bin assignment (MapMan store resource 538)

Genes assigned to this bin (2):
- mapoly0071s0018
- mapoly0177s0016

MapMan bin: Photosynthesis > photophosphorylation > linear electron flow > ferredoxin electron carrier activities > ferredoxin (FdC) targeted to non-NADP reduction
Identifier: 1.1.5.1.2
Parent bin: Photosynthesis > photophosphorylation > linear electron flow > ferredoxin electron carrier activities
